Organism: Cladophialophora carrionii. Proteins placed by automatic annotation (unreviewed entries).

Sub-pathway: D-glyceraldehyde 3-phosphate and glycerone phosphate from D-glucose
Step 1 of 4: hexokinase (EC 2.7.1.1); glucokinase (EC 2.7.1.2). Genes: hxkA (CLCR_09891, A0A1C1CVQ3)
  D-glucose + ATP = D-glucose 6-phosphate + ADP + H(+) [RHEA:17825]
  a D-hexose + ATP = a D-hexose 6-phosphate + ADP + H(+) [RHEA:22740]
  D-fructose + ATP = D-fructose 6-phosphate + ADP + H(+) [RHEA:16125]
Step 1 of 4: hexokinase (EC 2.7.1.1). Genes: hxkA (CLCR_01172, A0A1C1CD50)
  a D-hexose + ATP = a D-hexose 6-phosphate + ADP + H(+) [RHEA:22740]
  D-fructose + ATP = D-fructose 6-phosphate + ADP + H(+) [RHEA:16125]
Step 2 of 4: glucose-6-phosphate isomerase (EC 5.3.1.9). Genes: pgiA (CLCR_08344, A0A1C1CRT9)
  alpha-D-glucose 6-phosphate = beta-D-fructose 6-phosphate [RHEA:11816]
Step 3 of 4: 6-phosphofructokinase (EC 2.7.1.11). Genes: pfkA (CLCR_00383, A0A1C1CC49)
  beta-D-fructose 6-phosphate + ATP = beta-D-fructose 1,6-bisphosphate + ADP + H(+) [RHEA:16109]
Step 4 of 4: fructose-bisphosphate aldolase (EC 4.1.2.13). Genes: FBA1 (CLCR_04928, A0A1C1CKL8), CLCR_03066 (A0A1C1D171)
  beta-D-fructose 1,6-bisphosphate = D-glyceraldehyde 3-phosphate + dihydroxyacetone phosphate [RHEA:14729]

Sub-pathway: D-glyceraldehyde 3-phosphate from glycerone phosphate
Step 1 of 1: triose-phosphate isomerase (EC 5.3.1.1). Genes: TPI1 (CLCR_06040, A0A1C1C9Y2), CLCR_08904 (A0A1C1CR41)
  D-glyceraldehyde 3-phosphate = dihydroxyacetone phosphate [RHEA:18585]

Sub-pathway: pyruvate from D-glyceraldehyde 3-phosphate
Step 1 of 5: glyceraldehyde-3-phosphate dehydrogenase (phosphorylating) (EC 1.2.1.12); glyceraldehyde-3-phosphate dehydrogenase (NAD(P)(+)) (phosphorylating) (EC 1.2.1.59). Genes: GPD (CLCR_05904, A0A1C1C7G6)
  D-glyceraldehyde 3-phosphate + phosphate + NAD(+) = (2R)-3-phospho-glyceroyl phosphate + NADH + H(+) [RHEA:10300]
Step 3 of 5: phosphoglycerate mutase (2,3-diphosphoglycerate-dependent) (EC 5.4.2.11); phosphoglycerate mutase (2,3-diphosphoglycerate-independent) (EC 5.4.2.12). Genes: gpmI (CLCR_03461, A0A1C1CH71)
  (2R)-2-phosphoglycerate = (2R)-3-phosphoglycerate [RHEA:15901]
Step 4 of 5: phosphopyruvate hydratase (EC 4.2.1.11). Genes: enoA (CLCR_11437, A0A1C1D147)
  (2R)-2-phosphoglycerate = phosphoenolpyruvate + H2O [RHEA:10164]
Step 5 of 5: pyruvate kinase (EC 2.7.1.40). Genes: pkiA (CLCR_01877, A0A1C1CDC8)
  pyruvate + ATP = phosphoenolpyruvate + ADP + H(+) [RHEA:18157]

Not placed at a step:
Other members. Genes: CLCR_05979 (A0A1C1C7S6), hxkA (CLCR_07220, A0A1C1CNW9), glkA (CLCR_06838, A0A1C1CPR4), hxkA (CLCR_08433, A0A1C1CR19)

Pathway: glycolysis (carbohydrate degradation) in Cladophialophora carrionii.
